Protein modification > phosphorylation > TKL protein kinase superfamily > protein kinase (LRR-I)
Allium sativum, MapMan bin assignment (PLAZA 5.0)

Identifier: 18.4.1.1
Parent bin: Protein modification > phosphorylation > TKL protein kinase superfamily

Genes assigned to this bin (4):
Asa7G05749 Asa2G03437 Asa4G05870 Asa8G04201
